MapMan bin: Cell wall organisation > cellulose > cellulose synthase complex (CSC) > CSC trafficking
Species: Vaccinium macrocarpon
Database: MapMan bin assignment (PLAZA 5.0)
Identifier: 21.1.1.3
Parent bin: Cell wall organisation > cellulose > cellulose synthase complex (CSC)
Child terms with annotated genes: Cell wall organisation > cellulose > cellulose synthase complex (CSC) > CSC trafficking > regulatory protein (SHOU4) (4); Cell wall organisation > cellulose > cellulose synthase complex (CSC) > CSC trafficking > regulatory protein (PATROL1) (1)

Cell wall organisation > cellulose > cellulose synthase complex (CSC) > CSC trafficking > regulatory protein (SHOU4) (4):
vmacro14175 vmacro17058 vmacro18748 vmacro20811

Cell wall organisation > cellulose > cellulose synthase complex (CSC) > CSC trafficking > regulatory protein (PATROL1) (1):
vmacro07437
